A KEGG organism pathway
Organism: Hyphomonas neptunium (Prokaryotes > Bacteria > Alphaproteobacteria > Hyphomonas)
Genes are placed on KEGG's reference pathway by orthology. The organism may not use every step.

## Interactions and regulation (reference wiring, genes placed by orthology)
  Key: -> activation, -| inhibition, => induced expression, =| repressed expression, --- binding, -+- dissociation, ..> indirect effect, -/- lost interaction, ... state change.
  HNE_0212 [acrA]/HNE_2191 [acrA]/HNE_2429 [acrA] --- HNE_0211 [acrB]/HNE_2190 [acrB]/HNE_2430 [acrB]
  the complex of HNE_0212 [acrA]/HNE_2191 [acrA]/HNE_2429 [acrA] + HNE_0211 [acrB]/HNE_2190 [acrB]/HNE_2430 [acrB] --- HNE_1678 [tolC]
  lpxA -> KDO2-lipid A

## Genes
  HNE_0674: N-acetylmuramoyl-L-alanine amidase, family 3 [K01448; EC 3.5.1.28]
  HNE_0472: protease, Do family [K04771; EC 3.4.21.107]
  HNE_1313: protease, Do family [K04771; EC 3.4.21.107]
  HNE_0212: efflux transporter, RND family, MFP subunit [K03585]
  HNE_2191: efflux transporter, RND family, MFP subunit [K03585]
  HNE_2429: efflux transporter, RND family, MFP subunit [K03585]
  HNE_0211: AcrB/AcrD/AcrF family protein [K18138]
  HNE_2190: AcrB/AcrD/AcrF family protein [K18138]
  HNE_2430: RND transporter, hydrophobe/amphiphile efflux-1 (HAE1) family, permease protein [K18138]
  HNE_1678: type I secretion outer membrane protein, TolC family [K12340]
  lpxA (HNE_1779): acyl-(acyl-carrier-protein)--UDP-N-acetylglucosamine O-acyltransferase [K00677; EC 2.3.1.129]

The pathway described above: Cationic antimicrobial peptide (CAMP) resistance - Hyphomonas neptunium
KEGG pathway hne01503
Class: Human Diseases > Drug resistance: antimicrobial
